EMBL GEMs Bacillus dakarensis Marseille P3515: Membrane Lipid Metabolism
Organism: Bacillus dakarensis Marseille P3515
50 reactions and 41 genes.
The model file names no subsystems; reactions are grouped by the subsystem or pathway that their identifiers have in BiGG, VMH, KEGG or MetaCyc, so a group may be only a fragment of its pathway.

- Butanoyl-CoA + FAD ⇌ Crotonoyl-CoA + FADH2 in the cytosol. Acyl-CoA dehydrogenase (butanoyl-CoA) (EC 1.3.99.3), encoded by WP_077211779.1 or WP_077212268.1 or WP_077213243.1 or WP_077213338.1 or WP_084783305.1 or WP_084783306.1 or WP_084783343.1.
- (S)-3-Hydroxybutanoyl-CoA ⇌ Crotonoyl-CoA + H2O in the cytosol. 3-hydroxyacyl-CoA dehydratase (3-hydroxybutanoyl-CoA) (EC 4.2.1.55), encoded by WP_077212857.1 or WP_077213216.1 or WP_077213253.1 or WP_077213274.1 or WP_077213305.1 or WP_077213440.1 or WP_077214283.1 or WP_077214285.1 or WP_084783372.1.
- FAD + Hexanoyl-CoA (n-C6:0CoA) ⇌ FADH2 + Trans-Hex-2-enoyl-CoA in the cytosol. Acyl-CoA dehydrogenase (hexanoyl-CoA) (EC 1.3.99.3), encoded by WP_077211779.1 or WP_077212268.1 or WP_077213243.1 or WP_077213338.1 or WP_084783305.1 or WP_084783306.1 or WP_084783343.1.
- (S)-3-Hydroxyhexanoyl-CoA ⇌ H2O + Trans-Hex-2-enoyl-CoA in the cytosol. 3-hydroxyacyl-CoA dehydratase (3-hydroxyhexanoyl-CoA) (EC 4.2.1.74), encoded by WP_077212857.1 or WP_077213216.1 or WP_077213274.1 or WP_077213305.1 or WP_077213440.1 or WP_077213449.1 or WP_077214180.1 or WP_077214283.1 or WP_077214285.1 or WP_084783372.1.
- FAD + Octanoyl-CoA (n-C8:0CoA) ⇌ FADH2 + Trans-Oct-2-enoyl-CoA in the cytosol. Acyl-CoA dehydrogenase (octanoyl-CoA) (EC 1.3.99.3), encoded by WP_077211779.1 or WP_077212268.1 or WP_077213338.1 or WP_084783305.1 or WP_084783306.1 or WP_084783343.1.
- (S)-3-Hydroxyoctanoyl-CoA ⇌ H2O + Trans-Oct-2-enoyl-CoA in the cytosol. 3-hydroxyacyl-CoA dehydratase (3-hydroxyoctanoyl-CoA) (EC 4.2.1.74), encoded by WP_077212857.1 or WP_077213216.1 or WP_077213274.1 or WP_077213305.1 or WP_077213440.1 or WP_077213449.1 or WP_077214180.1 or WP_077214283.1 or WP_077214285.1 or WP_084783372.1.
- Dodecanoyl-CoA (n-C12:0CoA) + FAD → Trans-Dodec-2-enoyl-CoA + FADH2 in the cytosol. Acyl-CoA dehydrogenase (dodecanoyl-CoA) (EC 1.3.99.3), encoded by WP_077211779.1 or WP_077212268.1 or WP_077213338.1 or WP_084783305.1 or WP_084783306.1 or WP_084783343.1.
- (S)-3-Hydroxydodecanoyl-CoA ⇌ Trans-Dodec-2-enoyl-CoA + H2O in the cytosol. 3-hydroxyacyl-CoA dehydratase (3-hydroxydodecanoyl-CoA) (EC 4.2.1.74), encoded by WP_077212857.1 or WP_077213216.1 or WP_077213274.1 or WP_077213305.1 or WP_077213440.1 or WP_077214283.1 or WP_077214285.1 or WP_084783372.1.
- FAD + Tetradecanoyl-CoA (n-C14:0CoA) ⇌ FADH2 + Trans-Tetradec-2-enoyl-CoA in the cytosol. Acyl-CoA dehydrogenase (tetradecanoyl-CoA) (EC 1.3.99.3), encoded by WP_077211779.1 or WP_077212268.1 or WP_077213338.1 or WP_084783305.1 or WP_084783306.1 or WP_084783343.1.
- Tetradecenoyl-CoA (n-C14:1CoA) ⇌ Trans-Tetradec-2-enoyl-CoA in the cytosol. 3-cis-2-trans-enoyl-CoA isomerase (EC 5.3.3.8), encoded by WP_077210952.1 or WP_077212857.1 or WP_077213216.1 or WP_077213274.1 or WP_077213305.1 or WP_077213440.1 or WP_077214283.1 or WP_077214285.1 or WP_084783372.1.
- (S)-3-Hydroxytetradecanoyl-CoA ⇌ H2O + Trans-Tetradec-2-enoyl-CoA in the cytosol. 3-hydroxyacyl-CoA dehydratase (3-hydroxytetradecanoyl-CoA) (EC 4.2.1.74), encoded by WP_077212857.1 or WP_077213216.1 or WP_077213274.1 or WP_077213305.1 or WP_077213440.1 or WP_077213449.1 or WP_077214180.1 or WP_077214283.1 or WP_077214285.1 or WP_084783372.1.
- FAD + Stearoyl-CoA (n-C18:0CoA) ⇌ FADH2 + Trans-Octadec-2-enoyl-CoA in the cytosol. Acyl-CoA dehydrogenase (octadecanoyl-CoA), encoded by WP_077211779.1 or WP_077212268.1 or WP_077213338.1 or WP_084783305.1 or WP_084783306.1 or WP_084783343.1.
- Octadecenoyl-CoA (n-C18:1CoA) ⇌ Trans-Octadec-2-enoyl-CoA in the cytosol. 3-cis-2-trans-enoyl-CoA isomerase (EC 5.3.3.8), encoded by WP_077210952.1 or WP_077212857.1 or WP_077213216.1 or WP_077213274.1 or WP_077213305.1 or WP_077213440.1 or WP_077214283.1 or WP_077214285.1 or WP_084783372.1.
- (S)-3-Hydroxyoctadecanoyl-CoA ⇌ H2O + Trans-Octadec-2-enoyl-CoA in the cytosol. 3-hydroxyacyl-CoA dehydratase (3-hydroxyoctadecanoyl-CoA) (EC 4.2.1.134), encoded by WP_077212857.1 or WP_077213216.1 or WP_077213274.1 or WP_077213305.1 or WP_077213440.1 or WP_077214283.1 or WP_077214285.1 or WP_084783372.1.
- Hexadecenoyl-CoA (n-C16:1CoA) ⇌ Trans-Hexadec-2-enoyl-CoA in the cytosol. 3-cis-2-trans-enoyl-CoA isomerase (EC 5.3.3.8), encoded by WP_077210952.1 or WP_077212857.1 or WP_077213216.1 or WP_077213274.1 or WP_077213305.1 or WP_077213440.1 or WP_077214283.1 or WP_077214285.1 or WP_084783372.1.
- FAD + Palmitoyl-CoA (n-C16:0CoA) ⇌ FADH2 + Trans-Hexadec-2-enoyl-CoA in the cytosol. Acyl-CoA dehydrogenase (hexadecanoyl-CoA) (EC 1.3.99.3), encoded by WP_077211779.1 or WP_077212268.1 or WP_077213338.1 or WP_084783305.1 or WP_084783306.1 or WP_084783343.1.
- (S)-3-Hydroxyhexadecanoyl-CoA ⇌ H2O + Trans-Hexadec-2-enoyl-CoA in the cytosol. 3-hydroxyacyl-CoA dehydratase (3-hydroxyhexadecanoyl-CoA) (EC 4.2.1.74), encoded by WP_077212857.1 or WP_077213216.1 or WP_077213274.1 or WP_077213305.1 or WP_077213440.1 or WP_077213449.1 or WP_077214180.1 or WP_077214283.1 or WP_077214285.1 or WP_084783372.1.
- 2 Acetyl-CoA ⇌ Acetoacetyl-CoA + CoA in the cytosol. Acetyl-CoA C-acetyltransferase (EC 2.3.1.9), encoded by WP_077211758.1 or WP_077213234.1 or WP_077213249.1 or WP_077213422.1 or WP_077215097.1 or WP_077215389.1.
- Acetoacetyl-CoA + H+ + NADH ⇌ (S)-3-Hydroxybutanoyl-CoA + NAD+ in the cytosol. 3-hydroxyacyl-CoA dehydrogenase (acetoacetyl-CoA) (EC 1.1.1.35), encoded by WP_077211066.1 or WP_077211733.1 or WP_077214282.1.
- (S)-3-Hydroxybutanoyl-CoA + NAD+ → Acetoacetyl-CoA + H+ + NADH in the cytosol. 3-hydroxyacyl-CoA dehydrogenase (acetoacetyl-CoA) (EC 1.1.1.35), encoded by WP_077210952.1 or WP_077213306.1.
- Acetoacetyl-CoA + CoA → 2 Acetyl-CoA in the cytosol. 3-ketoacyl-CoA thiolase (EC 2.3.1.9), encoded by WP_077213234.1.
- Acetyl-CoA + Butanoyl-CoA ⇌ 3-Oxohexanoyl-CoA + CoA in the cytosol. Acetyl-CoA C-acyltransferase (butanoyl-CoA) (r) (EC 2.3.1.9), encoded by WP_077211758.1 or WP_077213234.1 or WP_077213249.1 or WP_077214637.1 or WP_077215389.1.
- 3-Oxohexanoyl-CoA + H+ + NADH ⇌ (S)-3-Hydroxyhexanoyl-CoA + NAD+ in the cytosol. 3-hydroxyacyl-CoA dehydrogenase (3-oxohexanoyl-CoA) (EC 1.1.1.35), encoded by WP_077211066.1 or WP_077211733.1 or WP_077214282.1 or WP_077214644.1.
- (S)-3-Hydroxyhexanoyl-CoA + NAD+ → 3-Oxohexanoyl-CoA + H+ + NADH in the cytosol. 3-hydroxyacyl-CoA dehydrogenase (3-oxohexanoyl-CoA) (EC 1.1.1.35), encoded by WP_077210952.1 or WP_077213306.1.
- Acetyl-CoA + Hexanoyl-CoA (n-C6:0CoA) ⇌ 3-Oxooctanoyl-CoA + CoA in the cytosol. Acetyl-CoA C-acyltransferase (hexanoyl-CoA) (r) (EC 2.3.1.9), encoded by WP_077211758.1 or WP_077213234.1 or WP_077213249.1 or WP_077214637.1.
- 3-Oxooctanoyl-CoA + H+ + NADH ⇌ (S)-3-Hydroxyoctanoyl-CoA + NAD+ in the cytosol. 3-hydroxyacyl-CoA dehydrogenase (3-oxooctanoyl-CoA) (EC 1.1.1.35), encoded by WP_077211066.1 or WP_077211733.1 or WP_077214282.1 or WP_077214644.1.
- (S)-3-Hydroxyoctanoyl-CoA + NAD+ → 3-Oxooctanoyl-CoA + H+ + NADH in the cytosol. 3-hydroxyacyl-CoA dehydrogenase (3-oxooctanoyl-CoA) (EC 1.1.1.35), encoded by WP_077210952.1 or WP_077213306.1.
- Acetyl-CoA + Octanoyl-CoA (n-C8:0CoA) ⇌ 3-Oxodecanoyl-CoA + CoA in the cytosol. Acetyl-CoA C-acyltransferase (octanoyl-CoA) (r) (EC 2.3.1.9), encoded by WP_077211758.1 or WP_077213234.1 or WP_077213249.1 or WP_077214637.1.
- 3-Oxodecanoyl-CoA + H+ + NADH ⇌ (S)-3-Hydroxydecanoyl-CoA + NAD+ in the cytosol. 3-hydroxyacyl-CoA dehydrogenase (3-oxodecanoyl-CoA) (EC 1.1.1.35), encoded by WP_077211066.1 or WP_077211733.1 or WP_077214282.1 or WP_077214644.1.
- (S)-3-Hydroxydecanoyl-CoA ⇌ Trans-Dec-2-enoyl-CoA + H2O in the cytosol. 3-hydroxyacyl-CoA dehydratase (3-hydroxydecanoyl-CoA) (EC 4.2.1.74), encoded by WP_077212857.1 or WP_077213216.1 or WP_077213274.1 or WP_077213305.1 or WP_077213440.1 or WP_077213449.1 or WP_077214180.1 or WP_077214283.1 or WP_077214285.1 or WP_084783372.1.
- Decanoyl-CoA (n-C10:0CoA) + FAD ⇌ Trans-Dec-2-enoyl-CoA + FADH2 in the cytosol. Acyl-CoA dehydrogenase (decanoyl-CoA) (EC 1.3.99.3), encoded by WP_077211779.1 or WP_077212268.1 or WP_077213338.1 or WP_084783305.1 or WP_084783306.1 or WP_084783343.1.
- (S)-3-Hydroxydecanoyl-CoA + NAD+ → 3-Oxodecanoyl-CoA + H+ + NADH in the cytosol. 3-hydroxyacyl-CoA dehydrogenase (3-oxodecanoyl-CoA) (EC 1.1.1.35), encoded by WP_077210952.1 or WP_077213306.1.
- Acetyl-CoA + Dodecanoyl-CoA (n-C12:0CoA) ⇌ 3-Oxotetradecanoyl-CoA + CoA in the cytosol. Acetyl-CoA C-acyltransferase (dodecanoyl-CoA) (r) (EC 2.3.1.9), encoded by WP_077211758.1 or WP_077213234.1 or WP_077213249.1.
- 3-Oxotetradecanoyl-CoA + H+ + NADH ⇌ (S)-3-Hydroxytetradecanoyl-CoA + NAD+ in the cytosol. 3-hydroxyacyl-CoA dehydrogenase (3-oxotetradecanoyl-CoA) (EC 1.1.1.35), encoded by WP_077211066.1 or WP_077211733.1 or WP_077214282.1 or WP_077214644.1.
- (S)-3-Hydroxytetradecanoyl-CoA + NAD+ → 3-Oxotetradecanoyl-CoA + H+ + NADH in the cytosol. 3-hydroxyacyl-CoA dehydrogenase (3-oxotetradecanoyl-CoA) (EC 1.1.1.35), encoded by WP_077210952.1 or WP_077213306.1.
- Acetyl-CoA + Tetradecanoyl-CoA (n-C14:0CoA) ⇌ 3-Oxohexadecanoyl-CoA + CoA in the cytosol. Acetyl-CoA C-acyltransferase (tetradecanoyl-CoA) (r) (EC 2.3.1.9), encoded by WP_077211758.1 or WP_077213234.1 or WP_077213249.1 or WP_077214637.1.
- 3-Oxohexadecanoyl-CoA + H+ + NADH ⇌ (S)-3-Hydroxyhexadecanoyl-CoA + NAD+ in the cytosol. 3-hydroxyacyl-CoA dehydrogenase (3-oxohexadecanoyl-CoA) (EC 1.1.1.35), encoded by WP_077211066.1 or WP_077211733.1 or WP_077214282.1 or WP_077214644.1.
- (S)-3-Hydroxyhexadecanoyl-CoA + NAD+ → 3-Oxohexadecanoyl-CoA + H+ + NADH in the cytosol. 3-hydroxyacyl-CoA dehydrogenase (3-oxohexadecanoyl-CoA) (EC 1.1.1.35), encoded by WP_077210952.1 or WP_077213306.1.
- 3-Oxooctadecanoyl-CoA + CoA ⇌ Acetyl-CoA + Palmitoyl-CoA (n-C16:0CoA) in the cytosol. Acetyl-CoA acyltransferase (hexadecanoyl-CoA), (r), encoded by WP_077211758.1 or WP_077213234.1 or WP_077213249.1.
- Acetyl-CoA + ATP + Bicarbonate → ADP + H+ + Malonyl-CoA + Phosphate in the cytosol. Acetyl-CoA carboxylase (EC 6.4.1.2), encoded by (WP_077213077.1 and WP_077213904.1) or (WP_077213777.1 and WP_077213931.1 and WP_077213932.1 and WP_077214223.1 and WP_077214224.1).
- Acyl carrier protein + Malonyl-CoA ⇌ CoA + Malonyl-[acyl-carrier protein] in the cytosol. Malonyl-CoA-ACP transacylase (EC 2.3.1.86), no gene assigned.
- Acetyl-ACP + H+ + Malonyl-[acyl-carrier protein] → Acyl carrier protein + Acetoacetyl-ACP + CO2 in the cytosol. Beta-ketoacyl-ACP synthase (EC 2.3.1.86), encoded by WP_077212293.1 or WP_077213738.1.
- Acyl carrier protein + Acetyl-CoA ⇌ Acetyl-ACP + CoA in the cytosol. Acetyl-CoA ACP transacylase (EC 2.3.1.86), encoded by WP_077212293.1 or WP_077213738.1 or (WP_077211491.1 and WP_077212293.1).
- Acetyl-CoA + H+ + Malonyl-[acyl-carrier protein] → Acetoacetyl-ACP + CO2 + CoA in the cytosol. Beta-ketoacyl-ACP synthase (2) (EC 2.3.1.180), encoded by WP_077212293.1 or WP_077213738.1.
- H+ + Malonyl-[acyl-carrier protein] → Acetyl-ACP + CO2 in the cytosol. Malonyl-ACP decarboxylase (EC 4.1.1.87), encoded by WP_077212293.1 or WP_077213738.1.
- 3-Oxododecanoyl-CoA + CoA → Acetyl-CoA + Decanoyl-CoA (n-C10:0CoA) in the cytosol. Acetyl-CoA C-acyltransferase (decanoyl-CoA) (r) (EC 2.3.1.9), encoded by WP_077211758.1 or WP_077213234.1 or WP_077213249.1.
- 3-Oxododecanoyl-CoA + H+ + NADH ⇌ (S)-3-Hydroxydodecanoyl-CoA + NAD+ in the cytosol. 3-hydroxyacyl-CoA dehydrogenase (3-oxododecanoyl-CoA) (EC 1.1.1.35), encoded by WP_077211066.1 or WP_077211733.1 or WP_077214282.1 or WP_077214644.1.
- (S)-3-Hydroxydodecanoyl-CoA + NAD+ → 3-Oxododecanoyl-CoA + H+ + NADH in the cytosol. 3-hydroxyacyl-CoA dehydrogenase (3-oxododecanoyl-CoA) (EC 1.1.1.35), encoded by WP_077210952.1 or WP_077213306.1.
- 3-Oxooctadecanoyl-CoA + H+ + NADH ⇌ (S)-3-Hydroxyoctadecanoyl-CoA + NAD+ in the cytosol. 3-hydroxyacyl-CoA dehydrogenase (3-oxooctadecanoyl-CoA), peroxisomal (EC 1.1.1.35), encoded by WP_077211066.1 or WP_077211733.1 or WP_077214282.1.
- (S)-3-Hydroxyoctadecanoyl-CoA + NAD+ → 3-Oxooctadecanoyl-CoA + H+ + NADH in the cytosol. 3-hydroxyacyl-CoA dehydrogenase (3-oxooctadecanoyl-CoA) (EC 1.1.1.35), encoded by WP_077210952.1.